Organism: Amborella trichopoda
Source: MapMan bin assignment (PLAZA 5.0)

Subunit XPD (1):
ATR0626G059

Subunit SSL1 (1):
ATR0580G285

Subunit SSL2/XPB (1):
ATR0661G194

Subunit TFB1 (1):
ATR0751G036

Subunit TFB2 (1):
ATR0680G123

Subunit TFB4 (1):
ATR0684G165

MapMan bin: DNA damage response > nucleotide excision repair (NER) > multi-functional TFIIh complex > core module
Identifier: 14.6.3.2
Parent bin: DNA damage response > nucleotide excision repair (NER) > multi-functional TFIIh complex
Child terms with annotated genes: DNA damage response > nucleotide excision repair (NER) > multi-functional TFIIh complex > core module > subunit XPD (1); DNA damage response > nucleotide excision repair (NER) > multi-functional TFIIh complex > core module > subunit SSL1 (1); DNA damage response > nucleotide excision repair (NER) > multi-functional TFIIh complex > core module > subunit SSL2/XPB (1); DNA damage response > nucleotide excision repair (NER) > multi-functional TFIIh complex > core module > subunit TFB1 (1); DNA damage response > nucleotide excision repair (NER) > multi-functional TFIIh complex > core module > subunit TFB2 (1); DNA damage response > nucleotide excision repair (NER) > multi-functional TFIIh complex > core module > subunit TFB4 (1)
